Protoporphyrin-IX biosynthesis in Puccinia striiformis f. sp. tritici PST-78

Class: Porphyrin-containing compound metabolism. Proteins placed by automatic annotation (unreviewed entries).

Sub-pathway: 5-aminolevulinate from glycine
Step 1 of 1: 5-aminolevulinate synthase (EC 2.3.1.37). Genes: PSTG_00790 (A0A0L0W461)
  succinyl-CoA + glycine + H(+) = 5-aminolevulinate + CO2 + CoA [RHEA:12921]

Sub-pathway: coproporphyrinogen-III from 5-aminolevulinate
Step 1 of 4: porphobilinogen synthase (EC 4.2.1.24). Genes: PSTG_14614 (A0A0L0UZ36), PSTG_02362 (A0A0L0VZ03)
  2 5-aminolevulinate = porphobilinogen + 2 H2O + H(+) [RHEA:24064]
Step 2 of 4: hydroxymethylbilane synthase (EC 2.5.1.61). Genes: PSTG_10290 (A0A0L0VB27), PSTG_03081 (A0A0L0VW74)
  4 porphobilinogen + H2O = hydroxymethylbilane + 4 NH4(+) [RHEA:13185]
Step 4 of 4: uroporphyrinogen decarboxylase (EC 4.1.1.37). Genes: PSTG_15284 (A0A0L0UW69)
  uroporphyrinogen III + 4 H(+) = coproporphyrinogen III + 4 CO2 [RHEA:19865]
  uroporphyrinogen I + 4 H(+) = coproporphyrinogen I + 4 CO2 [RHEA:31239]

Sub-pathway: protoporphyrin-IX from protoporphyrinogen-IX
Step 1 of 1: protoporphyrinogen oxidase (EC 1.3.3.4). Genes: PSTG_01259 (A0A0L0W1R4)
  protoporphyrinogen IX + 3 O2 = protoporphyrin IX + 3 H2O2 [RHEA:25576]

Not placed at a step:
Other members. Genes: PSTG_16638 (A0A0L0US38), PSTG_16635 (A0A0L0UT36), PSTG_09280 (A0A0L0VE22), PSTG_04039 (A0A0L0VTZ2)
